A KEGG organism pathway
Organism: Marilutibacter maris (Prokaryotes > Bacteria > other Gammaproteobacteria > Marilutibacter)
Projected from a reference pathway through KEGG orthologs, so not all of it need apply to this organism.

[Reaction sequence 1 (genes listed for only part of it)]
(1) Sulfur-carrier protein => Adenylyl-[sulfur-carrier protein]. Reaction R07459. No gene is listed for this step.
(2) Adenylyl-[sulfur-carrier protein] => Thiocarboxy-[sulfur-carrier protein]. Reaction R07461. No gene is listed for this step.
(3) New starting compound: L-Tyrosine => Iminoglycine. Reaction R10246. No gene is listed for this step.
(4) 1-Deoxy-D-xylulose 5-phosphate + Iminoglycine + Thiocarboxy-[sulfur-carrier protein] => 2-[(2R,5Z)-2-Carboxy-4-methylthiazol-5(2H)-ylidene]ethyl phosphate. 1-Deoxy-D-xylulose 5-phosphate + Iminoglycine + Thiocarboxy-[sulfur-carrier protein] <=> 2-[(2R,5Z)-2-Carboxy-4-methylthiazol-5(2H)-ylidene]ethyl phosphate + Sulfur-carrier protein + 2 H2O (R10247, EC 2.8.1.10). Catalysed by thiazole synthase: C9I47_2636.
(5) 2-[(2R,5Z)-2-Carboxy-4-methylthiazol-5(2H)-ylidene]ethyl phosphate => 2-(2-Carboxy-4-methylthiazol-5-yl)ethyl phosphate. Reaction R09977. No gene is listed for this step.
(6) New starting compound: Aminoimidazole ribotide => 4-Amino-2-methyl-5-(phosphooxymethyl)pyrimidine. Aminoimidazole ribotide + S-Adenosyl-L-methionine <=> 4-Amino-2-methyl-5-(phosphooxymethyl)pyrimidine + 5'-Deoxyadenosine + L-Methionine + Formate + CO (R03472, EC 4.1.99.17). Catalysed by phosphomethylpyrimidine synthase: C9I47_2771.
(7) 4-Amino-2-methyl-5-(phosphooxymethyl)pyrimidine => 4-Amino-5-hydroxymethyl-2-methylpyrimidine diphosphate. ATP + 4-Amino-2-methyl-5-(phosphooxymethyl)pyrimidine <=> ADP + 4-Amino-5-hydroxymethyl-2-methylpyrimidine diphosphate (R04509, EC 2.7.4.7). Catalysed by hydroxymethylpyrimidine/phosphomethylpyrimidine kinase: C9I47_2022.
(8) 4-Amino-5-hydroxymethyl-2-methylpyrimidine diphosphate + 2-(2-Carboxy-4-methylthiazol-5-yl)ethyl phosphate => Thiamin monophosphate. 4-Amino-5-hydroxymethyl-2-methylpyrimidine diphosphate + 2-(2-Carboxy-4-methylthiazol-5-yl)ethyl phosphate <=> Thiamin monophosphate + Diphosphate + CO2 (R10712, EC 2.5.1.3). Catalysed by thiamine-phosphate pyrophosphorylase: C9I47_2750.
(9) Thiamin monophosphate => Thiamin diphosphate. ATP + Thiamin monophosphate <=> ADP + Thiamin diphosphate (R00617, EC 2.7.4.16). Catalysed by thiamine-monophosphate kinase: C9I47_0751.

[Reaction sequence 2 (genes listed for only part of it)]
(1) 5-(2-Hydroxyethyl)-4-methylthiazole => 4-Methyl-5-(2-phosphooxyethyl)thiazole. Reaction R04448. No gene is listed for this step.
(2) New starting compound: 4-Amino-5-hydroxymethyl-2-methylpyrimidine => 4-Amino-2-methyl-5-(phosphooxymethyl)pyrimidine. ATP + 4-Amino-5-hydroxymethyl-2-methylpyrimidine <=> ADP + 4-Amino-2-methyl-5-(phosphooxymethyl)pyrimidine (R03471, EC 2.7.1.49). Catalysed by hydroxymethylpyrimidine/phosphomethylpyrimidine kinase: C9I47_2022.
(3) 4-Amino-2-methyl-5-(phosphooxymethyl)pyrimidine => 4-Amino-5-hydroxymethyl-2-methylpyrimidine diphosphate. Reaction R04509 (C9I47_2022), as in step 7 of reaction sequence 1.
(4) 4-Amino-5-hydroxymethyl-2-methylpyrimidine diphosphate + 4-Methyl-5-(2-phosphooxyethyl)thiazole => Thiamin monophosphate. 4-Amino-5-hydroxymethyl-2-methylpyrimidine diphosphate + 4-Methyl-5-(2-phosphooxyethyl)thiazole <=> Diphosphate + Thiamin monophosphate (R03223, EC 2.5.1.3). Catalysed by thiamine-phosphate pyrophosphorylase: C9I47_2750.

[Further reactions]
- Thiamin monophosphate => Thiamine. Thiamin monophosphate + H2O <=> Thiamine + Orthophosphate (R02135, EC 3.1.3.1, 3.1.3.100). Catalysed by alkaline phosphatase: C9I47_2187; ribosome biogenesis GTPase / thiamine phosphate phosphatase: C9I47_2974.
- Thiamin diphosphate => Thiamin monophosphate. Thiamin diphosphate + H2O <=> Thiamin monophosphate + Orthophosphate (R00615, EC 3.6.1.-). Catalysed by ribosome biogenesis GTPase / thiamine phosphate phosphatase: C9I47_2974.
- Thiamin diphosphate => Thiamin triphosphate. Thiamin diphosphate + ADP <=> Thiamin triphosphate + AMP (R11319, EC 2.7.4.3). Catalysed by adenylate kinase: C9I47_2760.
- D-Glyceraldehyde 3-phosphate + Pyruvate => 1-Deoxy-D-xylulose 5-phosphate. Pyruvate + D-Glyceraldehyde 3-phosphate <=> 1-Deoxy-D-xylulose 5-phosphate + CO2 (R05636, EC 2.2.1.7). Catalysed by 1-deoxy-D-xylulose-5-phosphate synthase: C9I47_1007.
- [Enzyme]-cysteine + L-Cysteine => [Enzyme]-S-sulfanylcysteine. [Enzyme]-cysteine + L-Cysteine <=> [Enzyme]-S-sulfanylcysteine + L-Alanine (R07460, EC 2.8.1.7). Catalysed by cysteine desulfurase: C9I47_0530.

The pathway described above: Thiamine metabolism - Marilutibacter maris
KEGG pathway lmb00730
Class: Metabolism > Metabolism of cofactors and vitamins
